Nutrient uptake > metal homeostasis > iron > long-distance iron transport > ferric cation chelator protein (FPN)
Saccharum spontaneum, MapMan bin assignment (PLAZA 5.0)

Identifier: 25.4.2.5.2
Parent bin: Nutrient uptake > metal homeostasis > iron > long-distance iron transport

Genes assigned to this bin (3):
- Sspon.08G0007310-1A
- Sspon.08G0007310-2B
- Sspon.08G0007310-4D
